MapMan bin: Cellular respiration > oxidative phosphorylation > cytochrome c reductase complex > component QCR9
Species: Carpinus fangiana
Database: MapMan bin assignment (PLAZA 5.0)
Identifier: 2.4.3.8
Parent bin: Cellular respiration > oxidative phosphorylation > cytochrome c reductase complex

Genes assigned to this bin (1):
- Cfa016605
